DNA damage response > nonhomologous end-joining (NHEJ) repair > Ku70-Ku80 helicase complex
Lolium perenne, MapMan bin assignment (PLAZA 5.0)

Identifier: 14.4.1
Parent bin: DNA damage response > nonhomologous end-joining (NHEJ) repair
Child terms with annotated genes: DNA damage response > nonhomologous end-joining (NHEJ) repair > Ku70-Ku80 helicase complex > component KU70 (1); DNA damage response > nonhomologous end-joining (NHEJ) repair > Ku70-Ku80 helicase complex > component KU80 (1)

DNA damage response > nonhomologous end-joining (NHEJ) repair > Ku70-Ku80 helicase complex > component KU70 (1):
V3.Lp_chr2_0G10894

DNA damage response > nonhomologous end-joining (NHEJ) repair > Ku70-Ku80 helicase complex > component KU80 (1):
- V3.Lp_chr4_0G518
